Organism: Paenilisteria rustica. Proteins placed by automatic annotation (unreviewed entries).

Member: aldose 1-epimerase (EC 5.1.3.3). Genes: HPK16_13115 (A0A7W1T8C9)
  alpha-D-glucose = beta-D-glucose [RHEA:10264]

Pathway: hexose metabolism (carbohydrate metabolism) in Paenilisteria rustica.
